A KEGG organism pathway
Organism: Thalassomonas viridans (Prokaryotes > Bacteria > other Gammaproteobacteria > Thalassomonas)
Genes are placed on KEGG's reference pathway by orthology. The organism may not use every step.

Reactions
* Phosphonoacetaldehyde => Acetaldehyde. Phosphonoacetaldehyde + H2O <=> Acetaldehyde + Orthophosphate (R00747, EC 3.11.1.1). Catalysed by phosphonoacetaldehyde hydrolase: SG34_001530, SG34_031465.
* 2-Aminoethylphosphonate => Phosphonoacetaldehyde. 2-Aminoethylphosphonate + Pyruvate <=> Phosphonoacetaldehyde + L-Alanine (R04152, EC 2.6.1.37). Catalysed by 2-aminoethylphosphonate-pyruvate transaminase: phnW (SG34_031000).

The pathway described above: Phosphonate and phosphinate metabolism - Thalassomonas viridans
KEGG pathway tvd00440
Class: Metabolism > Metabolism of other amino acids

Natural products containing carbon-phosphorous bonds, so-called C-P compounds, are derivatives of phosphonate and phosphinate with substitution of alkyl group for hydrogen of phosphorus-hydrogen bonds. C-P compounds have been found in many organisms, but only protists and bacteria, mostly Actinobacteria, have biosynthetic capacity. A common reaction in the biosynthetic pathway is C-P bond forming reaction from phosphoenolpyruvate (PEP) to phosphonopyruvate (PnPy) catalyzed by PEP phosphomutase. 2-Aminoethylphosphonate (AEP) is the most abundant C-P compound in the natural world. AEP derivatives include phosphonoprotein, phosphonoglycan, and phosphonolipid. Other known C-P compounds are bioactive substances used in medicine (antibiotics) and agriculture (herbicide) such as fosfomycin, FR-33289, rhizocticin, and bialaphos.
